L-lysine biosynthesis via DAP pathway in Maridesulfovibrio gilichinskyi

Class: Amino-acid biosynthesis. Proteins placed by automatic annotation (unreviewed entries).

Sub-pathway: (S)-tetrahydrodipicolinate from L-aspartate
Step 1 of 4: aspartate kinase (EC 2.7.2.4). Genes: SAMN06295933_0687 (A0A1X7CCR9)
  L-aspartate + ATP = 4-phospho-L-aspartate + ADP [RHEA:23776]
Step 2 of 4: aspartate-semialdehyde dehydrogenase (EC 1.2.1.11). Genes: asd (SAMN06295933_3515, A0A1X7EZU6)
  L-aspartate 4-semialdehyde + phosphate + NADP(+) = 4-phospho-L-aspartate + NADPH + H(+) [RHEA:24284]
Step 3 of 4: 4-hydroxy-tetrahydrodipicolinate synthase (EC 4.3.3.7). Genes: dapA (SAMN06295933_0435, A0A1X7C6Z8)
  L-aspartate 4-semialdehyde + pyruvate = (2S,4S)-4-hydroxy-2,3,4,5-tetrahydrodipicolinate + H2O + H(+) [RHEA:34171]
Step 4 of 4: 4-hydroxy-tetrahydrodipicolinate reductase (EC 1.17.1.8). Genes: dapB (SAMN06295933_0822, A0A1X7CFW9)
  (S)-2,3,4,5-tetrahydrodipicolinate + NAD(+) + H2O = (2S,4S)-4-hydroxy-2,3,4,5-tetrahydrodipicolinate + NADH + H(+) [RHEA:35323]
  (S)-2,3,4,5-tetrahydrodipicolinate + NADP(+) + H2O = (2S,4S)-4-hydroxy-2,3,4,5-tetrahydrodipicolinate + NADPH + H(+) [RHEA:35331]

Sub-pathway: LL-2,6-diaminopimelate from (S)-tetrahydrodipicolinate (aminotransferase route)
Step 1 of 1: LL-diaminopimelate aminotransferase (EC 2.6.1.83). Genes: SAMN06295933_0663 (A0A1X7CCE2)
  (2S,6S)-2,6-diaminopimelate + 2-oxoglutarate = (S)-2,3,4,5-tetrahydrodipicolinate + L-glutamate + H2O + H(+) [RHEA:23988]

Sub-pathway: DL-2,6-diaminopimelate from LL-2,6-diaminopimelate
Step 1 of 1: diaminopimelate epimerase (EC 5.1.1.7). Genes: dapF (SAMN06295933_2875, A0A1X7EFG6)
  (2S,6S)-2,6-diaminopimelate = meso-2,6-diaminopimelate [RHEA:15393]

Sub-pathway: L-lysine from DL-2,6-diaminopimelate
Step 1 of 1: diaminopimelate decarboxylase (EC 4.1.1.20). Genes: lysA (SAMN06295933_0655, A0A1X7CCP4)
  meso-2,6-diaminopimelate + H(+) = L-lysine + CO2 [RHEA:15101]
